NAD(+) biosynthesis in Acidomonas methanolica NBRC 104435

Class: Cofactor biosynthesis. Proteins placed by automatic annotation (unreviewed entries).

Sub-pathway: quinolinate from iminoaspartate
Step 1 of 1: quinolinate synthase (EC 2.5.1.72). Genes: nadA (Amme_035_011, A0A023D3K3)
  iminosuccinate + dihydroxyacetone phosphate = quinolinate + phosphate + 2 H2O + H(+) [RHEA:25888]

Sub-pathway: nicotinate D-ribonucleotide from quinolinate
Step 1 of 1: nicotinate-nucleotide diphosphorylase (carboxylating) (EC 2.4.2.19). Genes: Amme_035_010 (A0A023D4H3)
  nicotinate beta-D-ribonucleotide + CO2 + diphosphate = quinolinate + 5-phospho-alpha-D-ribose 1-diphosphate + 2 H(+) [RHEA:12733]

Sub-pathway: deamido-NAD(+) from nicotinate D-ribonucleotide
Step 1 of 1: nicotinate-nucleotide adenylyltransferase (EC 2.7.7.18). Genes: nadD (Amme_131_002, A0A023D895)
  nicotinate beta-D-ribonucleotide + ATP + H(+) = deamido-NAD(+) + diphosphate [RHEA:22860]

Sub-pathway: NAD(+) from deamido-NAD(+) (L-Gln route)
Step 1 of 1: NAD(+) synthase (glutamine-hydrolyzing) (EC 6.3.5.1). Genes: nadE (Amme_172_022, A0A023D8U6)
  deamido-NAD(+) + L-glutamine + ATP + H2O = L-glutamate + AMP + diphosphate + NAD(+) + H(+) [RHEA:24384]
